# Inositol phosphate metabolism - Streptococcus tangpeifui
KEGG pathway stag00562
Organism: Streptococcus tangpeifui (Prokaryotes > Bacteria > Bacilli > Streptococcus)
Derived from the reference map by orthology, which does not show that the pathway is active here.
Only part of this genome's gene assignments is listed here.
Class: Metabolism > Carbohydrate metabolism

[Reactions]
* Glycerone phosphate => D-Glyceraldehyde 3-phosphate. D-Glyceraldehyde 3-phosphate <=> Glycerone phosphate (R01015, EC 5.3.1.1). Catalysed by triosephosphate isomerase (TIM): tpiA (ACFSN5_07030).
